Organism: Gossypium hirsutum
Source: MapMan bin assignment (PLAZA 5.0)

Genes assigned to this bin (3):
- Gohir.D05G247500
- Gohir.D02G068600
- Gohir.A05G246000

MapMan bin: Photosynthesis > photophosphorylation > photosystem II > assembly > HCF244-OHP assembly factor complex > component OHP2
Identifier: 1.1.1.3.7.3
Parent bin: Photosynthesis > photophosphorylation > photosystem II > assembly > HCF244-OHP assembly factor complex
